EMBL GEMs Sporanaerobacter acetigenes DSM 13106: Sulfur metabolism
Organism: Sporanaerobacter acetigenes DSM 13106
3 reactions.
The model file names no subsystems; reactions are grouped by the subsystem or pathway that their identifiers have in BiGG, VMH, KEGG or MetaCyc, so a group may be only a fragment of its pathway.

1. PAPSSH, EC 3.6.2.2
   H2O + 3'-Phosphoadenylyl sulfate -> 2 H+ + Adenosine 3',5'-bisphosphate + Sulfate  (cytosol)

2. Thiosulfate Reductase, EC 2.8.1.3
   2 Reduced glutathione + Thiosulfate <-> Oxidized glutathione + Hydrogen sulfide + Sulfite  (cytosol)

3. Sulfite reductase (ferredoxin dependent)
   8 H+ + Sulfite + 3 Ferredoxin (reduced form 4:2) -> 3 H2O + Hydrogen sulfide + 3 Ferredoxin (oxidized form 4:2)  (cytosol)